Gluconeogenesis in Imshaugia aleurites

Class: Carbohydrate biosynthesis. Proteins placed by automatic annotation (unreviewed entries).

Member: triose-phosphate isomerase (EC 5.3.1.1). Genes: TPI1 (IMSHALPRED_006657, A0A8H3EJM7), IMSHALPRED_010937 (A0A8H3J048)
  D-glyceraldehyde 3-phosphate = dihydroxyacetone phosphate [RHEA:18585]
Member: phosphoenolpyruvate carboxykinase (ATP) (EC 4.1.1.49). Genes: PCK1 (IMSHALPRED_005598, A0A8H3FCT0)
  oxaloacetate + ATP = phosphoenolpyruvate + ADP + CO2 [RHEA:18617]
Member: pyruvate carboxylase (EC 6.4.1.1). Genes: PYC1 (IMSHALPRED_002666, A0A8H3EY29)
  hydrogencarbonate + pyruvate + ATP = oxaloacetate + ADP + phosphate + H(+) [RHEA:20844]
